Target: Dnajc17
Organism: Rattus norvegicus (translated from human by orthology)
Identifier: A0A8I6A6T8

Regulation collected from pathway and interaction resources:
1. A0A0G2JSI8 regulates transcription of Dnajc17 [HTRIdb; PMID 20610535]
2. Gata3 induces transcription of Dnajc17 [HTRI, HTRIdb, DoRothEA confidence D; PMID 19559773]